# Butanoate metabolism - Nocardioides faecalis
KEGG pathway nfc00650
Organism: Nocardioides faecalis (Prokaryotes > Bacteria > Actinomycetota > Nocardioides)
The steps and any description are KEGG's general ones. This genome's genes are matched to them by orthology.
Class: Metabolism > Carbohydrate metabolism

[GABA (gamma-Aminobutyrate) shunt (module M00027, complete in this genome)]
(1) L-Glutamate => 4-Aminobutanoate. L-Glutamate <=> 4-Aminobutanoate + CO2 (R00261, EC 4.1.1.15). Catalysed by glutamate decarboxylase: KG111_12115.
(2) 4-Aminobutanoate <=> Succinate semialdehyde. 4-Aminobutanoate + 2-Oxoglutarate <=> Succinate semialdehyde + L-Glutamate (R01648, EC 2.6.1.19). Catalysed by 4-aminobutyrate aminotransferase / (S)-3-amino-2-methylpropionate transaminase / 5-aminovalerate transaminase: gabT (KG111_17975).
(3) Succinate semialdehyde => Succinate. Succinate semialdehyde + NAD+ + H2O <=> Succinate + NADH + H+ (R00713, EC 1.2.1.16). Catalysed by succinate-semialdehyde dehydrogenase / glutarate-semialdehyde dehydrogenase: KG111_03460, KG111_04240, KG111_14660, KG111_17495, KG111_17970. Alternatively: Succinate semialdehyde + NADP+ + H2O <=> Succinate + NADPH + H+ (R00714, EC 1.2.1.16, 1.2.1.79). Catalysed by succinate-semialdehyde dehydrogenase / glutarate-semialdehyde dehydrogenase: KG111_03460, KG111_04240, KG111_14660, KG111_17495, KG111_17970.

[Further reactions]
  Acetyl-CoA <=> Acetoacetyl-CoA. 2 Acetyl-CoA <=> CoA + Acetoacetyl-CoA (R00238, EC 2.3.1.9). Catalysed by acetyl-CoA C-acetyltransferase: KG111_08370, KG111_08450, KG111_08550, KG111_10255, KG111_11380, KG111_12900, KG111_16425, KG111_00320, KG111_01130.
  (S)-3-Hydroxy-3-methylglutaryl-CoA => Acetoacetate + Acetyl-CoA. (S)-3-Hydroxy-3-methylglutaryl-CoA <=> Acetyl-CoA + Acetoacetate (R01360, EC 4.1.3.4). Catalysed by hydroxymethylglutaryl-CoA lyase: KG111_04770, KG111_17375, KG111_00820.
  Acetoacetate <=> Acetoacetyl-CoA. Succinyl-CoA + Acetoacetate <=> Succinate + Acetoacetyl-CoA (R00410, EC 2.8.3.5). Catalysed by 3-oxoacid CoA-transferase subunit A: KG111_02885; 3-oxoacid CoA-transferase subunit B: KG111_02890.
  Propan-2-ol <=> Acetone. Propan-2-ol + NAD+ <=> Acetone + NADH + H+ (R10703, EC 1.1.1.-). Catalysed by alcohol dehydrogenase: KG111_07250.
  Succinate <=> Fumarate. Quinone + Succinate <=> Hydroquinone + Fumarate (R02164, EC 1.3.5.1). Catalysed by succinate dehydrogenase flavoprotein subunit: KG111_14380; succinate dehydrogenase iron-sulfur subunit: KG111_14385; succinate dehydrogenase cytochrome b subunit: KG111_14375.
  Pyruvate => (S)-2-Acetolactate. (S)-2-Acetolactate + CO2 <=> 2 Pyruvate (R00226, EC 2.2.1.6). Catalysed by acetolactate synthase I/II/III large subunit: KG111_04525; acetolactate synthase I/III small subunit: ilvN (KG111_04530).
  Pyruvate => Acetyl-CoA. 2 Reduced ferredoxin + Acetyl-CoA + CO2 + 2 H+ <=> 2 Oxidized ferredoxin + Pyruvate + CoA (R01196, EC 1.2.7.11). Catalysed by 2-oxoglutarate/2-oxoacid ferredoxin oxidoreductase subunit alpha: KG111_02120; 2-oxoglutarate/2-oxoacid ferredoxin oxidoreductase subunit beta: KG111_02115.
  Butanal => Butanoyl-CoA. Butanal + CoA + NAD+ <=> Butanoyl-CoA + NADH + H+ (R01172, EC 1.2.1.10). Catalysed by acetaldehyde dehydrogenase: KG111_08280, KG111_01310.
  Crotonoyl-CoA <=> (S)-3-Hydroxybutanoyl-CoA. (S)-3-Hydroxybutanoyl-CoA <=> Crotonoyl-CoA + H2O (R03026, EC 4.2.1.17). Catalysed by enoyl-CoA hydratase: KG111_05565, KG111_12295; 3-hydroxyacyl-CoA dehydrogenase / enoyl-CoA hydratase / 3-hydroxybutyryl-CoA epimerase: KG111_00325.
  (S)-3-Hydroxybutanoyl-CoA <=> Acetoacetyl-CoA. (S)-3-Hydroxybutanoyl-CoA + NAD+ <=> Acetoacetyl-CoA + NADH + H+ (R01975, EC 1.1.1.35). Catalysed by 3-hydroxyacyl-CoA dehydrogenase / enoyl-CoA hydratase / 3-hydroxybutyryl-CoA epimerase: KG111_00325.
  (S)-3-Hydroxybutanoyl-CoA <=> Acetoacetyl-CoA. (S)-3-Hydroxybutanoyl-CoA + NADP+ <=> Acetoacetyl-CoA + NADPH + H+ (R01976, EC 1.1.1.157). Catalysed by 3-hydroxybutyryl-CoA dehydrogenase: KG111_11440, KG111_16790.
  (S)-3-Hydroxybutanoyl-CoA <=> (R)-3-Hydroxybutanoyl-CoA (R03276, EC 5.1.2.3). Catalysed by 3-hydroxyacyl-CoA dehydrogenase / enoyl-CoA hydratase / 3-hydroxybutyryl-CoA epimerase: KG111_00325.
  Crotonoyl-CoA => Butanoyl-CoA. Butanoyl-CoA + NADP+ <=> Crotonoyl-CoA + NADPH + H+ (R09738, EC 1.3.1.86). Catalysed by crotonyl-CoA reductase: ccrA (KG111_11410).
  (R)-3-Hydroxybutanoyl-CoA <=> Poly-beta-hydroxybutyrate. n (R)-3-Hydroxybutanoyl-CoA <=> Poly-beta-hydroxybutyrate + n CoA (R04254, EC 2.3.1.304). Catalysed by poly[(R)-3-hydroxyalkanoate] polymerase subunit PhaC: KG111_03495.
  Maleic acid <=> Fumarate (R01087, EC 5.2.1.1). Catalysed by maleate isomerase: KG111_02695, KG111_04870, KG111_12045.
  Succinyl-CoA <=> Succinate. Succinyl-CoA + Acetate <=> Acetyl-CoA + Succinate (R10343, EC 2.8.3.18). Catalysed by succinyl-CoA:acetate CoA-transferase: KG111_06730.

[Modules complete in this genome]
  GABA (gamma-Aminobutyrate) shunt (M00027)
